Thiamine biosynthesis in Mycoplasmopsis pulmonis NCTC10139

Genome GCF_900660575.1 (Mycoplasmota); 1 of 11 orthologous groups present.

- ThiI, Adenylyl- and sulfurtransferase ThiI (COG0301; EC 2.8.1.4): EXC36_RS03615 (WP_129690459.1, 379 aa)
  [ThiI sulfur-carrier protein]-S-sulfanyl-L-cysteine + a uridine in tRNA + 2 reduced [2Fe-2S]-[ferredoxin] + ATP + H(+) = [ThiI sulfur-carrier protein]-L-cysteine + a 4-thiouridine in tRNA + 2 oxidized [2Fe-2S]-[ferredoxin] + AMP + diphosphate
Not found in this genome: ThiC (COG0422), ThiD (COG0351), ThiS (COG2104), ThiE (COG0352), ThiG (COG2022), ThiH (COG1060), ThiL (COG0611), ThiM (COG2145), ThiN (COG1564), ThiR (COG1992)
